# Cell cycle organisation > DNA replication > elongation > DNA polymerase delta complex > component POLD3

Organism: Trifolium pratense
Source: MapMan bin assignment (PLAZA 5.0)

Genes assigned to this bin (1):
- TPR.G16056

Identifier: 13.2.3.2.3
Parent bin: Cell cycle organisation > DNA replication > elongation > DNA polymerase delta complex
